# RNA degradation - Ostrinia furnacalis (Asian corn borer)
KEGG pathway ofu03018
Organism: Ostrinia furnacalis (Asian corn borer) (Eukaryotes > Animals > Insects > Lepidoptera)
Genes are placed on KEGG's reference pathway by orthology. The organism may not use every step.
Class: Genetic Information Processing > Folding, sorting and degradation

The correct processing, quality control and turnover of cellular RNA molecules are critical to many aspects in the expression of genetic information. In eukaryotes, two major pathways of mRNA decay exist and both pathways are initiated by poly(A) shortening of the mRNA. In the 5' to 3' pathway, this is followed by decapping which then permits the 5' to 3' exonucleolytic degradation of transcripts. In the 3' to 5' pathway, the exosome, a large multisubunit complex, plays a key role. The exosome exists in archaeal cells, too. In bacteria, endoribonuclease E, a key enzyme involved in RNA decay and processing, organizes a protein complex called degradosome. RNase E or R interacts with the phosphate-dependent exoribonuclease polynucleotide phosphorylase, DEAD-box helicases, and additional factors in the RNA-degrading complex.

## Interactions and regulation (reference wiring, genes placed by orthology)
PAN2 binds PAN3.
Pabp binds Tob.
Pabp activates PAN3 by binding.
Pabp activates 114351276 [CNOT7_8]/114351297 [CNOT7_8].

## Genes
Csl4 (114365660): exosome complex component CSL4 [K07573]
Rrp4 (114364607): exosome complex component RRP4 [K03679]
Rrp40 (114364610): exosome complex component RRP40 [K03681]
114351136: exosome complex component RRP43-like [K12586]
114353654: exosome complex component MTR3-like isoform X1 [K12587]
Rrp42 (114349634): exosome complex component RRP42 [K12589]
Ski6 (114351768): exosome complex component RRP41 [K11600]
Rrp46 (114353159): exosome complex component RRP46 [K12590]
Dis3 (114365185): exosome complex exonuclease RRP44 isoform X1 [K12585; EC 3.1.13.-]
Rrp6 (114360031): exosome component 10 [K12591; EC 3.1.13.-]
114356894: nuclear nucleic acid-binding protein C1D-like [K12592]
114366402: M-phase phosphoprotein 6 [K12593]
114362111: terminal nucleotidyltransferase 4A-like [K03514; EC 2.7.7.19]
Mtr4 (114351753): exosome RNA helicase MTR4 isoform X1 [K12598; EC 5.6.2.6]
tst (114352676): helicase SKI2W [K12599; EC 5.6.2.6]
114353919: tetratricopeptide repeat protein 37 [K12600]
114362080: WD repeat-containing protein 61-like [K12602]
114362085: WD repeat-containing protein 61-like [K12602]
twin (114358452): LOW QUALITY PROTEIN: CCR4-NOT transcription complex subunit 6 [K12603; EC 3.1.13.4]
Not1 (114351800): CCR4-NOT transcription complex subunit 1 isoform X1 [K12604]
Rga (114366597): regulator of gene activity isoform X1 [K12605]
Not3 (114352423): CCR4-NOT transcription complex subunit 3 isoform X1 [K12580]
Cnot4 (114352312): uncharacterized protein LOC114352312 isoform X1 [K10643; EC 2.3.2.27]
114351276: CCR4-NOT transcription complex subunit 7-like [K12581]
114351297: CCR4-NOT transcription complex subunit 7-like [K12581]
Rcd-1 (114352789): CCR4-NOT transcription complex subunit 9-like [K12606]
114352145: CCR4-NOT transcription complex subunit 10 [K12607]
Rhau (114352549): ATP-dependent DNA/RNA helicase DHX36 isoform X1 [K14442; EC 5.6.2.6]
Parn (114356044): poly(A)-specific ribonuclease PARN-like [K01148; EC 3.1.13.4]
114358562: pre-piRNA 3'-exonuclease trimmer-like [K01148; EC 3.1.13.4]
Tob (114352510): protein Tob1 [K14443]
Pabp (114349774): polyadenylate-binding protein 1 [K13126]
PAN2 (114358720): PAN2-PAN3 deadenylation complex catalytic subunit PAN2 [K12571; EC 3.1.13.4]
PAN3 (114359339): PAN2-PAN3 deadenylation complex subunit PAN3 [K12572]
DCP1 (114363713): mRNA-decapping enzyme 1A [K12611; EC 3.-.-.-]
DCP2 (114350228): m7GpppN-mRNA hydrolase [K12613; EC 3.6.1.62]
me31B (114354422): putative ATP-dependent RNA helicase me31b [K12614; EC 5.6.2.7]
Edc3 (114363587): enhancer of mRNA-decapping protein 3 isoform X1 [K12615]
Ge-1 (114350144): enhancer of mRNA-decapping protein 4 [K12616]
114361716: putative uncharacterized protein DDB_G0286901 [K12617]
pcm (114354256): 5'-3' exoribonuclease 1 [K12618; EC 3.1.13.-]
114362729: 5'-3' exoribonuclease 2 homolog isoform X1 [K12619; EC 3.1.13.-]
LSm1 (114357381): U6 snRNA-associated Sm-like protein LSm1 [K12620]
114356857: U6 snRNA-associated Sm-like protein LSm2 [K12621]
LSm3 (114356549): U6 snRNA-associated Sm-like protein LSm3 [K12622]
114358579: U6 snRNA-associated Sm-like protein LSm4 [K12623]
114358873: U6 snRNA-associated Sm-like protein LSm5 [K12624]
114355347: U6 snRNA-associated Sm-like protein LSm6 [K12625]
114355358: U6 snRNA-associated Sm-like protein LSm6 [K12625]
LSm7 (114360127): U6 snRNA-associated Sm-like protein LSm7 [K12626]
114355866: U6 snRNA-associated Sm-like protein LSm8 [K12627]
Eno (114354666): enolase [K01689; EC 4.2.1.11]
114359700: enolase-like [K01689; EC 4.2.1.11]
PNPase (114358847): polyribonucleotide nucleotidyltransferase 1, mitochondrial [K00962; EC 2.7.7.8]
Pfk (114349765): ATP-dependent 6-phosphofructokinase isoform X1 [K00850; EC 2.7.1.11]
Hsc70-5 (114358993): heat shock 70 kDa protein cognate 5 [K04043]
114356959: 63 kDa chaperonin, mitochondrial-like [K04077; EC 5.6.1.7]
114362461: heat shock protein 60A-like [K04077; EC 5.6.1.7]
